5-methoxycarbonylmethyl-2-thiouridine-tRNA biosynthesis in Leucopsar rothschildi

Class: tRNA modification. Proteins placed by automatic annotation (unreviewed entries).

Other members. Genes: Elp4 (LEUROT_R11368, A0A7K8DTX6), Elp2 (LEUROT_R11210, A0A7K8ED73), Elp6 (LEUROT_R07068, A0A7K8EIZ3), Urm1 (LEUROT_R00519, A0A7K8EQ50)
